Lelliottia_amnigena_S43_bc43_testmultiplegenomes (TheMEMOLab/SalmonMicrobialGenomeAtlas_SMGA): Fatty Acid Degradation
Organism: Lelliottia amnigena
9 reactions and 17 genes.
The model file names no subsystems; reactions are grouped by the subsystem or pathway that their identifiers have in BiGG, VMH, KEGG or MetaCyc, so a group may be only a fragment of its pathway.

- 2 Acetyl-CoA -> CoA + Acetoacetyl-CoA in the cytosol. Acetyl CoA acetyl CoA C acetyltransferase (EC 2.3.1.9), encoded by (Lelliottia_amnigena_S43_bc43__testmultiplegenomes.RAST.CDS.3394 or Lelliottia_amnigena_S43_bc43__testmultiplegenomes.RAST.CDS.3393 or Lelliottia_amnigena_S43_bc43__testmultiplegenomes.RAST.CDS.3395) or (Lelliottia_amnigena_S43_bc43__testmultiplegenomes.RAST.CDS.4770 or Lelliottia_amnigena_S43_bc43__testmultiplegenomes.RAST.CDS.2560 or Lelliottia_amnigena_S43_bc43__testmultiplegenomes.RAST.CDS.2561).
- NAD+ + (S)-3-Hydroxybutanoyl-CoA <-> H+ + NADH + Acetoacetyl-CoA in the cytosol. S 3 Hydroxybutanoyl CoA NAD plus oxidoreductase (EC 1.1.1.211, 1.1.1.35), encoded by (Lelliottia_amnigena_S43_bc43__testmultiplegenomes.RAST.CDS.4766 or Lelliottia_amnigena_S43_bc43__testmultiplegenomes.RAST.CDS.2559 or Lelliottia_amnigena_S43_bc43__testmultiplegenomes.RAST.CDS.2556 or Lelliottia_amnigena_S43_bc43__testmultiplegenomes.RAST.CDS.2555 or Lelliottia_amnigena_S43_bc43__testmultiplegenomes.RAST.CDS.2558 or Lelliottia_amnigena_S43_bc43__testmultiplegenomes.RAST.CDS.4765 or Lelliottia_amnigena_S43_bc43__testmultiplegenomes.RAST.CDS.2557 or Lelliottia_amnigena_S43_bc43__testmultiplegenomes.RAST.CDS.4764 or Lelliottia_amnigena_S43_bc43__testmultiplegenomes.RAST.CDS.4769) or (Lelliottia_amnigena_S43_bc43__testmultiplegenomes.RAST.CDS.4766 or Lelliottia_amnigena_S43_bc43__testmultiplegenomes.RAST.CDS.2555 or Lelliottia_amnigena_S43_bc43__testmultiplegenomes.RAST.CDS.2559 or Lelliottia_amnigena_S43_bc43__testmultiplegenomes.RAST.CDS.2556 or Lelliottia_amnigena_S43_bc43__testmultiplegenomes.RAST.CDS.2558 or Lelliottia_amnigena_S43_bc43__testmultiplegenomes.RAST.CDS.4765 or Lelliottia_amnigena_S43_bc43__testmultiplegenomes.RAST.CDS.4764 or Lelliottia_amnigena_S43_bc43__testmultiplegenomes.RAST.CDS.4769 or Lelliottia_amnigena_S43_bc43__testmultiplegenomes.RAST.CDS.2557).
- H+ + FAD + Palmitoyl-CoA (n-C16:0CoA) <-> FADH2 + Trans-Hexadec-2-enoyl-CoA in the cytosol. Palmitoyl CoA oxygen 2 oxidoreductase (EC 1.3.3.6, 1.3.8.9, 1.3.99.-), encoded by Lelliottia_amnigena_S43_bc43__testmultiplegenomes.RAST.CDS.5949 or Lelliottia_amnigena_S43_bc43__testmultiplegenomes.RAST.CDS.5948.
- (S)-3-Hydroxybutanoyl-CoA -> H2O + Crotonoyl-CoA in the cytosol. S 3 Hydroxybutanoyl CoA hydro lyase (EC 4.2.1.-, 4.2.1.17, 4.2.1.55), encoded by Lelliottia_amnigena_S43_bc43__testmultiplegenomes.RAST.CDS.2559 or Lelliottia_amnigena_S43_bc43__testmultiplegenomes.RAST.CDS.2556 or Lelliottia_amnigena_S43_bc43__testmultiplegenomes.RAST.CDS.2555 or Lelliottia_amnigena_S43_bc43__testmultiplegenomes.RAST.CDS.2558 or Lelliottia_amnigena_S43_bc43__testmultiplegenomes.RAST.CDS.4766 or Lelliottia_amnigena_S43_bc43__testmultiplegenomes.RAST.CDS.2557 or Lelliottia_amnigena_S43_bc43__testmultiplegenomes.RAST.CDS.4769 or Lelliottia_amnigena_S43_bc43__testmultiplegenomes.RAST.CDS.4764 or Lelliottia_amnigena_S43_bc43__testmultiplegenomes.RAST.CDS.4765.
- (S)-3-Hydroxybutanoyl-CoA <-> 3hbcoa_R in the cytosol. S 3 Hydroxybutanoyl CoA 3 epimerase (EC 5.1.2.3), encoded by Lelliottia_amnigena_S43_bc43__testmultiplegenomes.RAST.CDS.2556 or Lelliottia_amnigena_S43_bc43__testmultiplegenomes.RAST.CDS.2559 or Lelliottia_amnigena_S43_bc43__testmultiplegenomes.RAST.CDS.2555 or Lelliottia_amnigena_S43_bc43__testmultiplegenomes.RAST.CDS.2558 or Lelliottia_amnigena_S43_bc43__testmultiplegenomes.RAST.CDS.4766 or Lelliottia_amnigena_S43_bc43__testmultiplegenomes.RAST.CDS.2557 or Lelliottia_amnigena_S43_bc43__testmultiplegenomes.RAST.CDS.4764 or Lelliottia_amnigena_S43_bc43__testmultiplegenomes.RAST.CDS.4769 or Lelliottia_amnigena_S43_bc43__testmultiplegenomes.RAST.CDS.4765.
- H+ + FAD + Octanoyl-CoA (n-C8:0CoA) <-> FADH2 + Trans-Oct-2-enoyl-CoA in the cytosol. Octanoyl CoA oxygen 2 oxidoreductase (EC 1.3.3.6, 1.3.99.-, 1.3.99.13), encoded by Lelliottia_amnigena_S43_bc43__testmultiplegenomes.RAST.CDS.5948 or Lelliottia_amnigena_S43_bc43__testmultiplegenomes.RAST.CDS.5949.
- H+ + FAD + Tetradecanoyl-CoA (n-C14:0CoA) <-> FADH2 + Trans-Tetradec-2-enoyl-CoA in the cytosol. Tetradecanoyl CoA acceptor 2 3 oxidoreductase (EC 1.3.3.6, 1.3.99.-, 1.3.99.13), encoded by Lelliottia_amnigena_S43_bc43__testmultiplegenomes.RAST.CDS.5948 or Lelliottia_amnigena_S43_bc43__testmultiplegenomes.RAST.CDS.5949.
- H+ + FAD + Hexanoyl-CoA (n-C6:0CoA) <-> FADH2 + Trans-Hex-2-enoyl-CoA in the cytosol. Hexanoyl CoA acceptor 2 3 oxidoreductase (EC 1.3.3.6, 1.3.8.1, 1.3.99.-), encoded by Lelliottia_amnigena_S43_bc43__testmultiplegenomes.RAST.CDS.5949 or Lelliottia_amnigena_S43_bc43__testmultiplegenomes.RAST.CDS.5948.
- H+ + FAD + Decanoyl-CoA (n-C10:0CoA) <-> FADH2 + Trans-Dec-2-enoyl-CoA in the cytosol. Decanoyl CoA acceptor 2 3 oxidoreductase (EC 1.3.3.6, 1.3.99.-, 1.3.99.13), encoded by Lelliottia_amnigena_S43_bc43__testmultiplegenomes.RAST.CDS.5948 or Lelliottia_amnigena_S43_bc43__testmultiplegenomes.RAST.CDS.5949.